Organism: Aurantiacibacter luteus. Proteins placed by automatic annotation (unreviewed entries).

Member: glucose-1-phosphate adenylyltransferase (EC 2.7.7.27). Genes: glgC (AAW00_00125, A0A0G9MW08)
  alpha-D-glucose 1-phosphate + ATP + H(+) = ADP-alpha-D-glucose + diphosphate [RHEA:12120]
Member: starch synthase (EC 2.4.1.21). Genes: glgA (AAW00_00130, A0A0G9N090)
  [(1->4)-alpha-D-glucosyl](n) + ADP-alpha-D-glucose = [(1->4)-alpha-D-glucosyl](n+1) + ADP + H(+) [RHEA:18189]
Other members. Genes: glgB (AAW00_00120, A0A0G9N363)

Pathway: glycogen biosynthesis (glycan biosynthesis) in Aurantiacibacter luteus.
